Lipoprotein biosynthesis (signal peptide cleavage) in Helicobacter fennelliae MRY12-0050

Class: Protein modification. Proteins placed by automatic annotation (unreviewed entries).

Other members. Genes: lspA (HFN_0527, T1D2F2)
